Cell cycle organisation > DNA replication
Secale cereale, MapMan bin assignment (PLAZA 5.0)

Identifier: 13.2
Parent bin: Cell cycle organisation
Child terms with annotated genes: Cell cycle organisation > DNA replication > preinitiation (34); Cell cycle organisation > DNA replication > initiation (16); Cell cycle organisation > DNA replication > elongation (35); Cell cycle organisation > DNA replication > maturation (8); Cell cycle organisation > DNA replication > telomere replication (25); Cell cycle organisation > DNA replication > endoreduplication (2)

Cell cycle organisation > DNA replication > preinitiation (34):
- GWHGASIY000473
- GWHGASIY001703
- GWHGASIY001962
- GWHGASIY001974
- GWHGASIY003425
- GWHGASIY003433
- GWHGASIY003471
- GWHGASIY003886
- GWHGASIY007209
- GWHGASIY011309
- GWHGASIY011336
- GWHGASIY012558
- GWHGASIY013558
- GWHGASIY013571
- GWHGASIY014871
- GWHGASIY015718
- GWHGASIY016707
- GWHGASIY020585
- GWHGASIY021339
- GWHGASIY022607
- GWHGASIY024879
- GWHGASIY026354
- GWHGASIY027842
- GWHGASIY027846
- GWHGASIY028326
- GWHGASIY032875
- GWHGASIY032876
- GWHGASIY032878
- GWHGASIY033647
- GWHGASIY033852
- GWHGASIY037494
- GWHGASIY037516
- GWHGASIY039341
- GWHGASIY041615

Cell cycle organisation > DNA replication > initiation (16):
GWHGASIY003704, GWHGASIY003776, GWHGASIY004481, GWHGASIY004790, GWHGASIY004840, GWHGASIY006369, GWHGASIY006712, GWHGASIY016237, GWHGASIY017059, GWHGASIY019392, GWHGASIY021013, GWHGASIY021558, GWHGASIY025441, GWHGASIY027548, GWHGASIY030574, GWHGASIY042467

Cell cycle organisation > DNA replication > elongation (35):
GWHGASIY001777, GWHGASIY001778, GWHGASIY003120, GWHGASIY003125, GWHGASIY004412, GWHGASIY006077, GWHGASIY006551, GWHGASIY009533, GWHGASIY010264, GWHGASIY010629, GWHGASIY010928, GWHGASIY013811, GWHGASIY013819, GWHGASIY014307, GWHGASIY014652, GWHGASIY014713, GWHGASIY016687, GWHGASIY016822, GWHGASIY016823, GWHGASIY017635, GWHGASIY017652, GWHGASIY018426, GWHGASIY027311, GWHGASIY028832, GWHGASIY029827,
GWHGASIY029829, GWHGASIY032246, GWHGASIY033390, GWHGASIY034187, GWHGASIY040307, GWHGASIY040308, GWHGASIY040764, GWHGASIY041094, GWHGASIY042703, GWHGASIY043376

Cell cycle organisation > DNA replication > maturation (8):
GWHGASIY025305 GWHGASIY001970 GWHGASIY011004 GWHGASIY009318 GWHGASIY031355 GWHGASIY037253 GWHGASIY031353 GWHGASIY004570

Cell cycle organisation > DNA replication > telomere replication (25):
GWHGASIY002752 GWHGASIY003192 GWHGASIY005535 GWHGASIY005894 GWHGASIY005917 GWHGASIY006040 GWHGASIY009247 GWHGASIY016954 GWHGASIY017142 GWHGASIY021393 GWHGASIY026021 GWHGASIY026530 GWHGASIY034093 GWHGASIY034132 GWHGASIY034751 GWHGASIY034757 GWHGASIY035457 GWHGASIY036024 GWHGASIY038415 GWHGASIY038416 GWHGASIY038511 GWHGASIY038545 GWHGASIY038549 GWHGASIY040343 GWHGASIY043046

Cell cycle organisation > DNA replication > endoreduplication (2):
GWHGASIY025762, GWHGASIY038649
